# Predicted complex ARL1-ATXN10-BSG-CAND1 and others
Organism: Homo sapiens
Complex Portal accession: CPX-18626

Components:
- XPO1 (Exportin-1, UniProt O14980)
- XPOT (Exportin-T, UniProt O43592)
- CIAO1 (Probable cytosolic iron-sulfur protein assembly protein CIAO1, UniProt O76071)
- IPO13 (Importin-13, UniProt O94829)
- UMPS (Uridine 5'-monophosphate synthase, UniProt P11172)
- EDNRB (Endothelin receptor type B, UniProt P24530)
- BSG (Basigin, UniProt P35613)
- ARL1 (ADP-ribosylation factor-like protein 1, UniProt P40616)
- MSH6 (DNA mismatch repair protein Msh6, UniProt P52701)
- SLC25A1 (Tricarboxylate transport protein, mitochondrial, UniProt P53007)
- CSE1L (Exportin-2, UniProt P55060)
- PRKDC (DNA-dependent protein kinase catalytic subunit, UniProt P78527)
- UBE3C (Ubiquitin-protein ligase E3C, UniProt Q15386)
- TRIP13 (Pachytene checkpoint protein 2 homolog, UniProt Q15645)
- TTC27 (Tetratricopeptide repeat protein 27, UniProt Q6P3X3)
- CAND1 (Cullin-associated NEDD8-dissociated protein 1, UniProt Q86VP6)
- NUP93 (Nuclear pore complex protein Nup93, UniProt Q8N1F7)
- GCN1 (Stalled ribosome sensor GCN1, UniProt Q92616)
- NUP205 (Nuclear pore complex protein Nup205, UniProt Q92621)
- MMS19 (MMS19 nucleotide excision repair protein homolog, UniProt Q96T76)
- FANCD2 (Fanconi anemia group D2 protein, UniProt Q9BXW9)
- UNC45A (Protein unc-45 homolog A, UniProt Q9H3U1)
- FANCI (Fanconi anemia group I protein, UniProt Q9NVI1)
- ATXN10 (Ataxin-10, UniProt Q9UBB4)
- CIAO2B (Cytosolic iron-sulfur assembly component 2B, UniProt Q9Y3D0)
- TELO2 (Telomere length regulation protein TEL2 homolog, UniProt Q9Y4R8)

hu.MAP: huMAP3_09042.1
Evidence: machine learning method evidence used in automatic assertion (ECO:0008004)